Archaeal ribosomal proteins in Parageobacillus thermoglucosidasius NCIMB 11955

Genome GCF_001700985.1 (Bacilli); 1 of 33 orthologous groups present.

- Rpl7Ae, Ribosomal protein L7Ae (RNA K-turn-binding protein) (COG1358): BCV53_RS02445 (WP_003247548.1, 82 aa), BCV53_RS09305 (WP_003251671.1, 100 aa)
Not found in this genome: RPP1A (COG2058), RPL13 (COG4352), RPL14A (COG2163), RPL15A (COG1632), RPL18A (COG1727), RPL19A (COG2147), RPL20A (COG2157), RPL21A (COG2139), RPL24A (COG2075), RPL30E (COG1911), RPL31A (COG2097), Rpl32e (COG1717), RPL34A (COG2174), Rpl35A (COG2451), RPL43A (COG1997), RPL37A (COG2126), RPL39 (COG2167), RPL40A (COG1552), RPL42A (COG1631), RPS3A (COG1890), RPS4A (COG1471), RPS6A (COG2125), RPS8A (COG2007), RPS17A (COG1383), RPS19A (COG2238), RPS24A (COG2004), RPS25 (COG4901), RPS26B (COG4830), RPS27ae (COG1998), RPS27A (COG2051), RPS28A (COG2053), RPS30 (COG4919)
